Aromatic amino acid biosynthesis in Taylorella asinigenitalis MCE3

Genome GCF_000226625.1 (Betaproteobacteria); 3 of 23 orthologous groups present.

- PheA, Chorismate mutase (COG1605; EC 5.4.99.5): TASI_RS02960 (WP_014111277.1, 364 aa)
  chorismate = prephenate
- PheA2, Prephenate dehydratase (COG0077; EC 4.2.1.51): TASI_RS02960 (WP_014111277.1, 364 aa)
  prephenate + H(+) = 3-phenylpyruvate + CO2 + H2O
- TyrA, Prephenate dehydrogenase (COG0287; EC 1.3.1.12): TASI_RS02965 (WP_014111278.1, 290 aa)
  prephenate + NAD(+) = 3-(4-hydroxyphenyl)pyruvate + CO2 + NADH
Not found in this genome: AroGA (COG2876), AroG1 (COG0722), AroG2 (COG3200), AroB (COG0337), AroD (COG0710), AroQ (COG0757), AroE (COG0169), AroK (COG0703), AroK2 (COG1685), AroA (COG0128), AroC (COG0082), AroH (COG4401), TrpE (COG0147), PabA (COG0512), TrpD (COG0547), TrpF (COG0135), TrpC (COG0134), TrpA (COG0159), TrpB (COG0133), TrpB2 (COG1350)
